Organism: Brachypodium distachyon

Inferred computationally, by protein orthology, from the curated rice pathway; names of forms and residue numbers follow that pathway's proteins.

Steps in order:

Step 1. CDP-DAG synthesis
Equation: CTP [cytosol] + PA [cytosol] -> CDP-DAG [endoplasmic reticulum membrane] + PPi [cytosol]
Catalyst: Phosphatidate cytidylyltransferase [endoplasmic reticulum membrane], phosphatidate cytidylyltransferase activity (EC 2.7.7.41)
Where:
  PA = phosphatidate(2-)
  CDP-DAG = CDP-diacylglycerol(2-)
  Phosphatidate cytidylyltransferase = any of Homologues of phosphatidate cytidylyltransferase, LOC100838535
  Homologues of phosphatidate cytidylyltransferase = any of LOC100822030, LOC100836536
Follows, from another pathway: Synthesis of phosphatidic acid
Followed by: step 2
Leads on, in another pathway, to: Synthesis of phosphatidylserine

Step 2. CDP-diacylglycerol+glycerol-3-phosphate-->phosphatidylglycerol phosphate+CMP
Equation: CDP-DAG [mitochondrial inner membrane] + G3P [mitochondrial matrix] -> CMP [mitochondrial matrix] + Phosphatidylglycerol phosphate [mitochondrial inner membrane]
Catalyst: LOC100828271 [mitochondrial inner membrane], CDP-diacylglycerol-glycerol-3-phosphate 3-phosphatidyltransferase activity (EC 2.7.8.5)
Where:
  G3P = sn-glycerol 3-phosphate(2-)
  CMP = cytidine 5'-monophosphate(2-)
Followed by: step 3

Step 3. phosphatidylglycerol-phosphate+H2O-->phosphatidyl-glycerol+phosphate
Equation: H2O [mitochondrial matrix] + Phosphatidylglycerol phosphate [mitochondrial inner membrane] -> Pi [mitochondrial matrix] + L-1-phosphatidyl-glycerol [mitochondrial inner membrane]
Catalyst: Phosphatidylglycerophosphatase (BRADI_2g52356v3) [mitochondrial matrix], phosphatidylglycerophosphatase activity (EC 3.1.3.27)
Where:
  L-1-phosphatidyl-glycerol = an L-1-phosphatidyl-glycerol
Followed by: step 4

Step 4. phosphatidyl-glycerol+CDP-diacylglycerol-->Cardiolipin+CMP
Equation: L-1-phosphatidyl-glycerol [mitochondrial inner membrane] + CDP-DAG [mitochondrial inner membrane] -> cardiolipin [mitochondrial inner membrane] + CMP [mitochondrial matrix]
Catalyst: LOC100841265 [mitochondrial inner membrane], cardiolipin synthase activity (EC 2.7.8)

Genes (6): BRADI_2g52356v3, LOC100822030, LOC100828271, LOC100836536, LOC100838535, LOC100841265

These steps make up the pathway: Cardiolipin biosynthesis
Plant Reactome R-BDI-1119260; GO: cardiolipin biosynthetic process (GO:0032049)

Parent pathway: Fatty acid and lipid metabolism